A KEGG organism pathway
Organism: Pedobacter heparinus (Prokaryotes > Bacteria > Bacteroidota > Pedobacter)
Genes are placed on KEGG's reference pathway by orthology. The organism may not use every step.

Reactions
L-Tyrosine => L-Tyrosyl-tRNA(Tyr). ATP + L-Tyrosine + tRNA(Tyr) <=> AMP + Diphosphate + L-Tyrosyl-tRNA(Tyr) (R02918, EC 6.1.1.1). Catalysed by tyrosyl-tRNA synthetase: Phep_3316.
L-Alanine => L-Alanyl-tRNA. ATP + L-Alanine + tRNA(Ala) <=> AMP + Diphosphate + L-Alanyl-tRNA (R03038, EC 6.1.1.7). Catalysed by alanyl-tRNA synthetase: Phep_2535.
L-Arginine => L-Arginyl-tRNA(Arg). ATP + L-Arginine + tRNA(Arg) <=> AMP + Diphosphate + L-Arginyl-tRNA(Arg) (R03646, EC 6.1.1.19). Catalysed by arginyl-tRNA synthetase: Phep_2318.
L-Asparagine => L-Asparaginyl-tRNA(Asn). ATP + L-Asparagine + tRNA(Asn) <=> AMP + Diphosphate + L-Asparaginyl-tRNA(Asn) (R03648, EC 6.1.1.22). Catalysed by asparaginyl-tRNA synthetase: Phep_3019.
L-Asparaginyl-tRNA(Asn) => L-Aspartyl-tRNA(Asn). L-Asparaginyl-tRNA(Asn) + L-Glutamate + Orthophosphate + ADP <=> L-Aspartyl-tRNA(Asn) + L-Glutamine + ATP + H2O (R04212, EC 6.3.5.6). Catalysed by aspartyl-tRNA(Asn)/glutamyl-tRNA(Gln) amidotransferase subunit A: Phep_3835; aspartyl-tRNA(Asn)/glutamyl-tRNA(Gln) amidotransferase subunit B: Phep_2524; aspartyl-tRNA(Asn)/glutamyl-tRNA(Gln) amidotransferase subunit C: Phep_2578.
L-Cysteine => L-Cysteinyl-tRNA(Cys). ATP + L-Cysteine + tRNA(Cys) <=> AMP + Diphosphate + L-Cysteinyl-tRNA(Cys) (R03650, EC 6.1.1.16). Catalysed by cysteinyl-tRNA synthetase: Phep_0485.
L-Glutamine => Glutaminyl-tRNA. ATP + L-Glutamine + tRNA(Gln) <=> AMP + Diphosphate + Glutaminyl-tRNA (R03652, EC 6.1.1.18). Catalysed by glutaminyl-tRNA synthetase: Phep_4241.
Glutaminyl-tRNA => L-Glutamyl-tRNA(Gln). Glutaminyl-tRNA + L-Glutamate + Orthophosphate + ADP <=> L-Glutamyl-tRNA(Gln) + L-Glutamine + ATP + H2O (R03905, EC 6.3.5.7). Catalysed by aspartyl-tRNA(Asn)/glutamyl-tRNA(Gln) amidotransferase subunit A: Phep_3835; aspartyl-tRNA(Asn)/glutamyl-tRNA(Gln) amidotransferase subunit B: Phep_2524; aspartyl-tRNA(Asn)/glutamyl-tRNA(Gln) amidotransferase subunit C: Phep_2578.
Glycine => Glycyl-tRNA(Gly). ATP + Glycine + tRNA(Gly) <=> AMP + Diphosphate + Glycyl-tRNA(Gly) (R03654, EC 6.1.1.14). Catalysed by glycyl-tRNA synthetase: Phep_3249.
L-Histidine => L-Histidyl-tRNA(His). ATP + L-Histidine + tRNA(His) <=> AMP + Diphosphate + L-Histidyl-tRNA(His) (R03655, EC 6.1.1.21). Catalysed by histidyl-tRNA synthetase: Phep_0173.
L-Isoleucine => L-Isoleucyl-tRNA(Ile). ATP + L-Isoleucine + tRNA(Ile) <=> AMP + Diphosphate + L-Isoleucyl-tRNA(Ile) (R03656, EC 6.1.1.5). Catalysed by isoleucyl-tRNA synthetase: Phep_0420.
L-Leucine => L-Leucyl-tRNA. ATP + L-Leucine + tRNA(Leu) <=> AMP + Diphosphate + L-Leucyl-tRNA (R03657, EC 6.1.1.4). Catalysed by leucyl-tRNA synthetase: Phep_3538.
L-Lysine => L-Lysyl-tRNA. ATP + L-Lysine + tRNA(Lys) <=> AMP + Diphosphate + L-Lysyl-tRNA (R03658, EC 6.1.1.6). Catalysed by lysyl-tRNA synthetase, class II: Phep_1559.
L-Methionine => L-Methionyl-tRNA. ATP + L-Methionine + tRNA(Met) <=> AMP + Diphosphate + L-Methionyl-tRNA (R03659, EC 6.1.1.10). Catalysed by methionyl-tRNA synthetase: Phep_0083.
L-Methionyl-tRNA + 10-Formyltetrahydrofolate <=> Tetrahydrofolate + N-Formylmethionyl-tRNA (R03940, EC 2.1.2.9). Catalysed by methionyl-tRNA formyltransferase: Phep_1221.
L-Phenylalanine => L-Phenylalanyl-tRNA(Phe). ATP + L-Phenylalanine + tRNA(Phe) <=> AMP + Diphosphate + L-Phenylalanyl-tRNA(Phe) (R03660, EC 6.1.1.20). Catalysed by phenylalanyl-tRNA synthetase alpha chain: Phep_3627; phenylalanyl-tRNA synthetase beta chain: Phep_0825.
L-Proline => L-Prolyl-tRNA(Pro). ATP + L-Proline + tRNA(Pro) <=> AMP + Diphosphate + L-Prolyl-tRNA(Pro) (R03661, EC 6.1.1.15). Catalysed by prolyl-tRNA synthetase: Phep_2910.
L-Serine => L-Seryl-tRNA(Ser). ATP + L-Serine + tRNA(Ser) <=> AMP + Diphosphate + L-Seryl-tRNA(Ser) (R03662, EC 6.1.1.11). Catalysed by seryl-tRNA synthetase: Phep_0415.
L-Threonine => L-Threonyl-tRNA(Thr). ATP + L-Threonine + tRNA(Thr) <=> AMP + Diphosphate + L-Threonyl-tRNA(Thr) (R03663, EC 6.1.1.3). Catalysed by threonyl-tRNA synthetase: Phep_1906.
L-Tryptophan => L-Tryptophanyl-tRNA(Trp). ATP + L-Tryptophan + tRNA(Trp) <=> AMP + Diphosphate + L-Tryptophanyl-tRNA(Trp) (R03664, EC 6.1.1.2). Catalysed by tryptophanyl-tRNA synthetase: Phep_2580.
L-Valine => L-Valyl-tRNA(Val). ATP + L-Valine + tRNA(Val) <=> AMP + Diphosphate + L-Valyl-tRNA(Val) (R03665, EC 6.1.1.9). Catalysed by valyl-tRNA synthetase: Phep_1244.
L-Aspartate => L-Aspartyl-tRNA(Asp). tRNA(Asp) + L-Aspartate + ATP <=> L-Aspartyl-tRNA(Asp) + Diphosphate + AMP (R05577, EC 6.1.1.12). Catalysed by aspartyl-tRNA synthetase: Phep_4233.
L-Glutamate => L-Glutamyl-tRNA(Glu). tRNA(Glu) + L-Glutamate + ATP <=> L-Glutamyl-tRNA(Glu) + Diphosphate + AMP (R05578, EC 6.1.1.17). Catalysed by glutamyl-tRNA synthetase: Phep_4251.
L-Serine => L-Seryl-tRNA(Sec). ATP + L-Serine + tRNA(Sec) <=> AMP + Diphosphate + L-Seryl-tRNA(Sec) (R08218, EC 6.1.1.11). Catalysed by seryl-tRNA synthetase: Phep_0415.

Other genes on the map
Phep_R0042: tRNA-Ala [K14218]
Phep_R0013: tRNA-Ala [K14218]
Phep_R0053: tRNA-Ala [K14218]
Phep_R0047: tRNA-Ala [K14218]
Phep_R0029: tRNA-Arg [K14219]
Phep_R0018: tRNA-Arg [K14219]
Phep_R0001: tRNA-Arg [K14219]
Phep_R0041: tRNA-Arg [K14219]
Phep_R0056: tRNA-Asn [K14220]
Phep_R0059: tRNA-Asp [K14221]
Phep_R0017: tRNA-Cys [K14222]
Phep_R0037: tRNA-Cys [K14222]
Phep_R0004: tRNA-Gln [K14223]
Phep_R0057: tRNA-Glu [K14224]
Phep_R0027: tRNA-Glu [K14224]
Phep_R0036: tRNA-Gly [K14225]
Phep_R0034: tRNA-Gly [K14225]
Phep_R0008: tRNA-Gly [K14225]
Phep_R0033: tRNA-His [K14226]
Phep_R0012: tRNA-Ile [K14227]
Phep_R0048: tRNA-Ile [K14227]
Phep_R0054: tRNA-Ile [K14227]
Phep_R0040: tRNA-Leu [K14228]
Phep_R0035: tRNA-Leu [K14228]
Phep_R0039: tRNA-Leu [K14228]
Phep_R0038: tRNA-Leu [K14228]
Phep_R0019: tRNA-Leu [K14228]
Phep_R0025: tRNA-Lys [K14229]
Phep_R0024: tRNA-Lys [K14229]
Phep_R0022: tRNA-Met [K14230]
Phep_R0021: tRNA-Met [K14230]
Phep_R0058: tRNA-Met [K14230]
Phep_R0043: tRNA-Met [K14230]
Phep_R0005: tRNA-Phe [K14231]
Phep_R0030: tRNA-Pro [K14232]
Phep_R0031: tRNA-Pro [K14232]
Phep_R0032: tRNA-Ser [K14233]
Phep_R0023: tRNA-Ser [K14233]
Phep_R0060: tRNA-Ser [K14233]
Phep_R0006: tRNA-Thr [K14234]
Phep_R0009: tRNA-Thr [K14234]
Phep_R0010: tRNA-Trp [K14235]
Phep_R0007: tRNA-Tyr [K14236]
Phep_R0002: tRNA-Val [K14237]
Phep_R0003: tRNA-Val [K14237]

The pathway described above: Aminoacyl-tRNA biosynthesis - Pedobacter heparinus
KEGG pathway phe00970
Class: Genetic Information Processing > Translation
